Ergosterol biosynthesis in Cryptococcus amylolentus CBS 6039

Class: Steroid metabolism. Proteins placed by automatic annotation (unreviewed entries).

Other members. Genes: L202_06271 (A0A1E3HI14), L202_04540 (A0A1E3HTL7)
